Cobalamine/B12 biosynthesis in Methanothermus fervidus DSM 2088

Genome GCF_000166095.1 (Euryarchaeota); 18 of 24 orthologous groups present.

- CysG, Uroporphyrinogen-III C-methyltransferase (COG0007; EC 2.1.1.107): MFER_RS06680 (WP_013414363.1, 244 aa)
  uroporphyrinogen III + 2 S-adenosyl-L-methionine = precorrin-2 + 2 S-adenosyl-L-homocysteine + H(+)
- CobF, Precorrin-2 methylase (COG2243; EC 2.1.1.130): MFER_RS00840 (WP_013413243.1, 230 aa)
  precorrin-2 + S-adenosyl-L-methionine = precorrin-3A + S-adenosyl-L-homocysteine + H(+)
- CobJ, Precorrin-3B methylase (COG1010; EC 2.1.1.131): MFER_RS06085 (WP_013414249.1, 349 aa)
  precorrin-3B + S-adenosyl-L-methionine = precorrin-4 + S-adenosyl-L-homocysteine + 3 H(+)
- CobM, Precorrin-4 methylase (COG2875; EC 2.1.1.133;EC 2.1.1.271): MFER_RS04250 (WP_013413911.1, 251 aa)
  precorrin-4 + S-adenosyl-L-methionine = precorrin-5 + S-adenosyl-L-homocysteine; Co-precorrin-4 + S-adenosyl-L-methionine = Co-precorrin-5A + S-adenosyl-L-homocysteine + H(+)
- CobK, Precorrin-6x reductase (COG2099; EC 1.3.1.54): MFER_RS01510 (WP_013413378.1, 254 aa)
  precorrin-6B + NADP(+) = precorrin-6A + NADPH + 2 H(+)
- CobL, Precorrin-6B methylase 1 (COG2241; EC 2.1.1.132): MFER_RS00815 (WP_013413239.1, 209 aa)
  precorrin-6B + 2 S-adenosyl-L-methionine = precorrin-8X + 2 S-adenosyl-L-homocysteine + CO2 + 3 H(+)
- CobL, Precorrin-6B methylase 2 (COG2242; EC 2.1.1.132): MFER_RS06620 (WP_013414351.1, 187 aa)
  precorrin-6B + 2 S-adenosyl-L-methionine = precorrin-8X + 2 S-adenosyl-L-homocysteine + CO2 + 3 H(+)
- CobH, Precorrin-8X methylmutase CbiC/CobH (COG2082; EC 5.4.99.61): MFER_RS03000 (WP_148217912.1, 208 aa)
  precorrin-8X + 3 H(+) = hydrogenobyrinate
- CobB, Cobyrinic acid a,c-diamide synthase (COG1797; EC 6.3.5.9;EC6.3.5.11): MFER_RS04305 (WP_013413922.1, 449 aa)
  hydrogenobyrinate + 2 L-glutamine + 2 ATP + 2 H2O = hydrogenobyrinate a,c-diamide + 2 L-glutamate + 2 ADP + 2 phosphate + 2 H(+); cob(II)yrinate + 2 L-glutamine + 2 ATP + 2 H2O = cob(II)yrinate a,c diamide + 2 L-glutamate + 2 ADP + 2 phosphate + 2 H(+)
- CobN, Cobalamin biosynthesis protein CobN, Mg-chelatase (COG1429; EC 6.6.1.2): MFER_RS00835 (WP_048060531.1, 1232 aa), MFER_RS01660 (WP_013413410.1, 1675 aa), MFER_RS02180 (WP_013413510.1, 1345 aa), MFER_RS02730 (WP_013413616.1, 1726 aa), MFER_RS04285 (WP_187286179.1, 1378 aa), MFER_RS04320 (WP_013413925.1, 1661 aa), MFER_RS06470 (WP_013414322.1, 1533 aa), MFER_RS06830 (WP_052293474.1, 231 aa), MFER_RS06835 (WP_013414190.1, 1603 aa), MFER_RS07225 (WP_052293473.1, 128 aa)
  hydrogenobyrinate a,c-diamide + Co(2+) + ATP + H2O = cob(II)yrinate a,c diamide + ADP + phosphate + 5 H(+)
- CobQ, Cobyric acid synthase (COG1492; EC 6.3.5.10): MFER_RS01740 (WP_013413426.1, 507 aa), MFER_RS02085 (WP_013413493.1, 507 aa)
  adenosylcob(III)yrinate a,c-diamide + 4 L-glutamine + 4 ATP + 4 H2O = adenosylcob(III)yrate + 4 L-glutamate + 4 ADP + 4 phosphate + 4 H(+)
- CbiB, Cobalamin biosynthesis protein CobD/CbiB (COG1270; EC 6.3.1.10): MFER_RS05745 (WP_013414191.1, 298 aa)
  (1) (R)-1-aminopropan-2-yl phosphate + adenosylcob(III)yrate + ATP = adenosylcob(III)inamide phosphate + ADP + phosphate + H(+). (2) (R)-1-aminopropan-2-ol + adenosylcob(III)yrate + ATP = adenosylcob(III)inamide + ADP + phosphate + H(+)
- CobY, GTP:adenosylcobinamide-phosphate guanylyltransferase (COG2266; EC 2.7.7.62): MFER_RS03930 (WP_013413851.1, 198 aa)
  adenosylcob(III)inamide phosphate + GTP + H(+) = adenosylcob(III)inamide-GDP + diphosphate
- CobS, Cobalamin synthase CobS (adenosylcobinamide-GDP ribazoletransferase) (COG0368; EC 2.7.8.26): MFER_RS00625 (WP_013413202.1, 243 aa)
  (1) alpha-ribazole + adenosylcob(III)inamide-GDP = adenosylcob(III)alamin + GMP + H(+). (2) alpha-ribazole 5'-phosphate + adenosylcob(III)inamide-GDP = adenosylcob(III)alamin 5'-phosphate + GMP + H(+)
- SirB, Sirohydrochlorin ferrochelatase (COG2138; EC 4.99.1.3): MFER_RS04885 (WP_013414036.1, 146 aa)
  (1) Co-sirohydrochlorin + 2 H(+) = sirohydrochlorin + Co(2+). (2) Co-precorrin-2 + 3 H(+) = precorrin-2 + Co(2+)
- CbiG, Cobalt-precorrin 5A hydrolase (COG2073; EC 3.7.1.12): MFER_RS04745 (WP_013414010.1, 337 aa)
  Co-precorrin-5A + H2O = Co-precorrin-5B + acetaldehyde + H(+)
- CbiD, Cobalt-precorrin-5B methyltransferase (COG1903; EC 2.1.1.195): MFER_RS03475 (WP_013413759.1, 353 aa)
  Co-precorrin-5B + S-adenosyl-L-methionine = Co-precorrin-6A + S-adenosyl-L-homocysteine
- CobT, NaMN:DMB phosphoribosyltransferase (COG2038; EC 2.4.2.21): MFER_RS05860 (WP_013414206.1, 357 aa)
  5,6-dimethylbenzimidazole + nicotinate beta-D-ribonucleotide = alpha-ribazole 5'-phosphate + nicotinate + H(+)
Not found in this genome: CobT2 (COG4547), BtuR (COG2109), PduO (COG2096), CobU (COG2087), CbiK (COG4822), CbiZ (COG1865)
